Valine, leucine and isoleucine degradation in Methyloceanibacter superfactus R 67175
Subsystem of EMBL GEMs Methyloceanibacter superfactus R 67175, a genome-scale metabolic model of Methyloceanibacter superfactus R 67175. It holds 4 reactions and 1 gene.
The model file names no subsystems; reactions are grouped by the subsystem or pathway that their identifiers have in BiGG, VMH, KEGG or MetaCyc, so a group may be only a fragment of its pathway.

1. 3-hydroxyacyl-CoA dehydratase (3-hydroxyisobutyryl-CoA) (mitochondria), EC 4.2.1.17
   H2O + 2-Methylprop-2-enoyl-CoA -> (S)-3-Hydroxyisobutyryl-CoA  (cytosol)

2. 2 Methylprop 2 enoyl CoA  2 Methylbut 2 enoyl CoA, EC 4.2.1.17
   H2O + Trans-2-Methylbut-2-enoyl-CoA <-> (S)-3-Hydroxy-2-methylbutyryl-CoA  (cytosol)

3. 3 hydroxyacyl CoA dehydrogenase  2 Methylacetoacetyl CoA, EC 1.1.1.35
   NAD+ + (S)-3-Hydroxy-2-methylbutyryl-CoA <-> H+ + NADH + 2-Methyl-3-acetoacetyl-CoA  (cytosol)

4. 2-Methylacetyl-CoA thiolase, EC 2.3.1.9
   CoA + 2-Methyl-3-acetoacetyl-CoA -> Acetyl-CoA + Propanoyl-CoA  (cytosol)
   Genes: WP_069442529.1